Organism: Pleomorphomonas carboxyditropha. Proteins placed by automatic annotation (unreviewed entries).

Sub-pathway: L-lactaldehyde and glycerone phosphate from L-fucose
Step 1 of 3: L-fucose isomerase (EC 5.3.1.25). Genes: fucI (CJ014_24370, A0A2G9WPN1)
  L-fucose = L-fuculose [RHEA:17233]

Pathway: L-fucose degradation (carbohydrate degradation) in Pleomorphomonas carboxyditropha.
